MapMan bin: RNA processing > RNA modification > tRNA methylation > TRM6-TRM61 tRNA adenosine-methyltransferase complex > component TRM61
Species: Dioscorea dumetorum
Database: MapMan bin assignment (PLAZA 5.0)
Identifier: 16.5.7.1.1
Parent bin: RNA processing > RNA modification > tRNA methylation > TRM6-TRM61 tRNA adenosine-methyltransferase complex

Genes assigned to this bin (3):
- DDU524G0519
- DDU556G0474
- DDU857G0012
